# Nicotinate and nicotinamide metabolism - Thalassobellus suaedae
KEGG pathway tsx00760
Organism: Thalassobellus suaedae (Prokaryotes > Bacteria > Bacteroidota > Thalassobellus)
Genes are placed on KEGG's reference pathway by orthology. The organism may not use every step.
Only part of this genome's gene assignments is listed here.
Class: Metabolism > Metabolism of cofactors and vitamins

NAD biosynthesis, aspartate => quinolinate => NAD (module M00115, complete in this genome):
Step 1: L-Aspartate => Iminoaspartate. L-Aspartate + Oxygen <=> Iminoaspartate + Hydrogen peroxide (R00481, EC 1.4.3.16). Catalysed by L-aspartate oxidase: nadB (RHP49_08165).
Step 2: Iminoaspartate => Quinolinate. Quinolinate + 2 H2O + Orthophosphate <=> Iminoaspartate + Glycerone phosphate (R04292, EC 2.5.1.72). Catalysed by quinolinate synthase: nadA (RHP49_08160).
Step 3: Quinolinate => Nicotinate D-ribonucleotide. Nicotinate D-ribonucleotide + Diphosphate + CO2 <=> Quinolinate + 5-Phospho-alpha-D-ribose 1-diphosphate (R03348, EC 2.4.2.19). Catalysed by nicotinate-nucleotide pyrophosphorylase (carboxylating): nadC (RHP49_13190).
Step 4: Nicotinate D-ribonucleotide <=> Deamino-NAD+. ATP + Nicotinate D-ribonucleotide <=> Diphosphate + Deamino-NAD+ (R03005, EC 2.7.7.18). Catalysed by nicotinate-nucleotide adenylyltransferase: nadD (RHP49_07920).
Step 5: Deamino-NAD+ => NAD+. ATP + Deamino-NAD+ + Ammonia <=> AMP + Diphosphate + NAD+ (R00189, EC 6.3.1.5). Catalysed by NAD+ synthase: nadE (RHP49_04655).

Further reactions:
- Succinate semialdehyde => Succinate. Succinate semialdehyde + NAD+ + H2O <=> Succinate + NADH + H+ (R00713, EC 1.2.1.16). Catalysed by succinate-semialdehyde dehydrogenase / glutarate-semialdehyde dehydrogenase: RHP49_07435.
- Succinate semialdehyde => Succinate. Succinate semialdehyde + NADP+ + H2O <=> Succinate + NADPH + H+ (R00714, EC 1.2.1.16, 1.2.1.79). Catalysed by succinate-semialdehyde dehydrogenase / glutarate-semialdehyde dehydrogenase: RHP49_07435.
- Nicotinate D-ribonucleotide => Nicotinate D-ribonucleoside. Nicotinate D-ribonucleotide + H2O <=> Nicotinate D-ribonucleoside + Orthophosphate (R03346, EC 3.1.3.5). Catalysed by 5'-nucleotidase: RHP49_12390; 5'/3'-nucleotidase: surE (RHP49_10195).
- Nicotinate D-ribonucleoside <=> Nicotinate. Nicotinate D-ribonucleoside + Orthophosphate <=> Nicotinate + alpha-D-Ribose 1-phosphate + H+ (R02295, EC 2.4.2.1). Catalysed by purine-nucleoside phosphorylase: RHP49_04240; purine-nucleoside phosphorylase: deoD (RHP49_00380).
- Nicotinamide D-ribonucleotide <=> NAD+. ATP + Nicotinamide D-ribonucleotide <=> Diphosphate + NAD+ (R00137, EC 2.7.7.18). Catalysed by nicotinate-nucleotide adenylyltransferase: nadD.
- NAD+ => NADP+. ATP + NAD+ <=> ADP + NADP+ (R00104, EC 2.7.1.23). Catalysed by NAD+ kinase: RHP49_08955.
- NAD+ => Nicotinamide. NAD+ + Histone N6-acetyl-L-lysine + H2O <=> Nicotinamide + Histone-L-lysine + O-Acetyl-ADP-ribose + H+ (R10633, EC 2.3.1.286). Catalysed by NAD-dependent protein deacetylase/lipoamidase: RHP49_02620.
- NAD+ => Nicotinamide. NAD+ + Protein N6-acetyl-L-lysine + H2O <=> Nicotinamide + Protein lysine + O-Acetyl-ADP-ribose + H+ (R10634, EC 2.3.1.286). Catalysed by NAD-dependent protein deacetylase/lipoamidase: RHP49_02620.
- NAD+ <=> NADP+. NADPH + NAD+ + H+ <=> NADP+ + NADH + H+ (R13176, EC 7.1.1.1). Catalysed by proton-translocating NAD(P)+ transhydrogenase subunit alpha: RHP49_15720, RHP49_15725; proton-translocating NAD(P)+ transhydrogenase subunit beta: RHP49_15715.
- Nicotinamide D-ribonucleotide => Nicotinamide-beta-riboside. Nicotinamide D-ribonucleotide + H2O <=> Nicotinamide-beta-riboside + Orthophosphate (R02323, EC 3.1.3.5). Catalysed by 5'-nucleotidase: RHP49_12390; 5'/3'-nucleotidase: surE.
- Nicotinamide-beta-riboside <=> Nicotinamide. Nicotinamide-beta-riboside + Orthophosphate <=> Nicotinamide + alpha-D-Ribose 1-phosphate (R02294, EC 2.4.2.1). Catalysed by purine-nucleoside phosphorylase: RHP49_04240; purine-nucleoside phosphorylase: deoD.

Modules complete in this genome:
- NAD biosynthesis, aspartate => quinolinate => NAD (M00115)
